Glucagon signaling in metabolic regulation

Organism: Drosophila melanogaster
Source: Reactome R-DME-163359; GO: cellular response to glucagon stimulus (GO:0071377)

Inferred computationally, by protein orthology, from the curated human pathway; names of forms and residue numbers follow that pathway's proteins.

Part of: Integration of energy metabolism
Sub-pathways:
- PKA activation in glucagon signalling

PMID: 12626323

Participating genes (sub-pathways included) (5): CG12069, Pka-C1, Pka-C2, Pka-R1, Pka-R2